AGORA2 Eubacterium ramulus ERR1022349: Cholesterol metabolism
Organism: Eubacterium ramulus ERR1022349
4 reactions and 4 genes.

- Dimethylallyl diphosphate + Isopentenyl diphosphate → Geranyl diphosphate + Diphosphate in the cytosol. Dimethylallyltranstransferase (EC 2.5.1.1), encoded by ERR1022349.contigs.RAST.CDS.2257 and unknown genes. Rhea 22411; KEGG R01658; MetaNetX MNXR97512.
- Geranyl diphosphate + Isopentenyl diphosphate → Farnesyl diphosphate + Diphosphate in the cytosol. Geranyltranstransferase (EC 2.5.1.10), encoded by ERR1022349.contigs.RAST.CDS.2257 and unknown genes. Rhea 19364; KEGG R02003; MetaNetX MNXR99634.
- Farnesyl diphosphate + Isopentenyl diphosphate → 2-trans,6-trans,10-trans-geranylgeranyl diphosphate(3-) + Diphosphate in the cytosol. Farnesyltranstransferase (EC 2.5.1.29), encoded by ERR1022349.contigs.RAST.CDS.696 or ERR1022349.contigs.RAST.CDS.2411. MetaNetX MNXR55435.
- Farnesyl diphosphate + Isopentenyl diphosphate → Diphosphate + trans,trans,cis-Geranylgeranyl diphosphate in the cytosol. Farnesyltranstransferase (Trans, Trans, Cis-Geranylgeranyl Diphosphate-Generating) (EC 2.5.1.-), encoded by ERR1022349.contigs.RAST.CDS.1004. MetaNetX MNXR99666.